Phosphatidylethanolamine biosynthesis in Paraburkholderia humisilvae

Class: Phospholipid metabolism. Proteins placed by automatic annotation (unreviewed entries).

Sub-pathway: phosphatidylethanolamine from CDP-diacylglycerol
Step 2 of 2: phosphatidylserine decarboxylase (EC 4.1.1.65). Genes: psd (LMG29542_06481, A0A6J5F0T5)
  a 1,2-diacyl-sn-glycero-3-phospho-L-serine + H(+) = a 1,2-diacyl-sn-glycero-3-phosphoethanolamine + CO2 [RHEA:20828]
